AGORA2 Cronobacter sakazakii ES15: Vitamin B6 metabolism
Organism: Cronobacter sakazakii ES15
15 reactions and 18 genes.

reaction | equation | compartment | EC | gene rule | PMID
E4PD: Erythrose 4-phosphate dehydrogenase | D-Erythrose 4-phosphate + H2O + NAD+ <-> 4-Phospho-D-erythronate + 2 H+ + NADH | cytosol | 1.2.1.72 | 1138308.5.3072.peg | -
PERD: Erythronate 4-phosphate (4per) dehydrogenase | 4-Phospho-D-erythronate + NAD+ <-> H+ + NADH + 2-Oxo-3-hydroxy-4-phosphobutanoate | cytosol | 1.1.1.290 | 1138308.5.1153_3.peg or 1138308.5.3863_4.peg | -
OHPBAT: O-Phospho-4-hydroxy-L-threonine:2-oxoglutarate aminotransferase | L-glutamate + 2-Oxo-3-hydroxy-4-phosphobutanoate <-> 2-Oxoglutarate + O-Phospho-4-hydroxy-L-threonine | cytosol | 2.6.1.52 | 1138308.5.2518.peg | -
4HTHRS: 4-Hydroxy-L-threonine synthase | H2O + O-Phospho-4-hydroxy-L-threonine -> 4-Hydroxy-L-threonine + phosphate | cytosol | 4.2.3.1 | ES15_RS16580 or WP_014729632.1 | -
PHTHRDH: NAD-dependent threonine 4-phosphate dehydrogenase | NAD+ + O-Phospho-4-hydroxy-L-threonine <-> 2-Amino-3-oxo-4-phosphonooxybutyrate + H+ + NADH | cytosol | 1.1.1.262 | 1138308.5.3265_6.peg | -
AMOPBHL: 4-hydroxythreonine-4-phosphate dehydrogenase | 2-Amino-3-oxo-4-phosphonooxybutyrate + H+ -> 3-Amino-2-oxopropyl phosphate + CO2 | cytosol | 1.1.1.262 | ES15_RS16370 | -
PDX5PSYN: pyridoxine 5-phosphate synthase | 3-Amino-2-oxopropyl phosphate + 1-deoxy-D-xylulose 5-phosphate -> 2 H2O + H+ + Pyridoxine 5-phosphate + phosphate | cytosol | 2.6.99.2 | 1138308.5.967.peg | -
PDX5PO: Pyridoxine 5-Phosphate Oxidase | O2 + Pyridoxine 5-phosphate -> Hydrogen peroxide + Pyridoxal 5-phosphate | cytosol | 1.4.3.5 | 1138308.5.2136.peg | -
PYDXPP: Pyridoxal 5-Phosphate Phosphatase | H2O + Pyridoxal 5-phosphate -> phosphate + Pyridoxal | cytosol | 3.1.3.74 | 1138308.5.2660_16.peg | -
PYDXK: Pyridoxal Kinase | ATP + Pyridoxal -> ADP + H+ + Pyridoxal 5-phosphate | cytosol | 2.7.1.35 | 1138308.5.2134_11.peg | -
PDX5PO2: pyridoxine 5-phosphate oxidase (anaerboic | NAD+ + Pyridoxine 5-phosphate -> H+ + NADH + Pyridoxal 5-phosphate | cytosol | 1.4.3.5 | - | -
POTOR: 4-(phosphonooxy)threonine:NAD oxidoreductase | NAD+ + O-Phospho-4-hydroxy-L-threonine <-> 3-Amino-2-oxopropyl phosphate + CO2 + NADH | cytosol | - | ES15_RS16370 | -
PYDAMK: Pyridoxamine Kinase | ATP + Pyridoxamine -> ADP + H+ + Pyridoxamine 5-phosphate | cytosol | 2.7.1.35 | (ES15_RS10755 or pdxY) or (ES15_RS16585 or WP_014729633.1) | -
PYAM5POr: Pyridoxamine 5-Phosphate Oxidase | H2O + O2 + Pyridoxamine 5-phosphate -> Hydrogen peroxide + Ammonium + Pyridoxal 5-phosphate | cytosol | 1.4.3.5 | ES15_RS10765 or pdxH | -
PYDXNK: Pyridoxine Kinase | ATP + Pyridoxine -> ADP + H+ + Pyridoxine 5-phosphate | cytosol | 2.7.1.35 | (pdxY or ES15_RS10755) or (ES15_RS16585 or WP_014729633.1) | -